A KEGG organism pathway
Organism: Aquibium oceanicum (Prokaryotes > Bacteria > Alphaproteobacteria > Aquibium)
Genes are placed on KEGG's reference pathway by orthology. The organism may not use every step.
Only part of this genome's gene assignments is listed here.

## Interactions and regulation (reference wiring, genes placed by orthology)
- Key: -> activation, -| inhibition, => induced expression, =| repressed expression, --- binding, -+- dissociation, ..> indirect effect, -/- lost interaction, ... state change.
- Orthophosphate is linked to the complex of BSQ44_23810 [pstA] + BSQ44_23820 [pstS] (relation type not given)
- Spermidine/Putrescine is linked to BSQ44_23630 [potD] (relation type not given)
- Molybdate is linked to BSQ44_02525 [modA] (relation type not given)
- L-Amino acid is linked to BSQ44_16860 [aapM] (relation type not given)
- Putrescine is linked to BSQ44_19415 [potH] (relation type not given)
- Betaine/Choline/L-Proline is linked to BSQ44_15890 [proX] (relation type not given)
- L-Valine/L-Leucine/L-Isoleucine is linked to the complex of livF group (livF, BSQ44_15135 [livF], BSQ44_18520 [livF], BSQ44_19325 [livF]) + BSQ44_04740 [livG]/BSQ44_08155 [livG] + BSQ44_07700 [livM] + BSQ44_07790 [livK]/BSQ44_10130 [livK] (relation type not given)
- Urea is linked to the complex of BSQ44_13220 [urtD] + BSQ44_13210 [urtB] + BSQ44_13205 [urtA] (relation type not given)
- Dipeptide/Heme/5-Aminolevulinate is linked to the complex of BSQ44_20730 [dppC] + BSQ44_20740 [dppA] (relation type not given)
- D-Glucose/D-Mannose is linked to BSQ44_21190 [gtsA] (relation type not given)
- Adenosine/Inosine/Uridine is linked to the complex of BSQ44_04550 [bmpA] + BSQ44_04545 [nupA]/BSQ44_23425 [nupA] (relation type not given)
- D-Xylose is linked to BSQ44_23770 [xylF] (relation type not given)
- AI-2/D-Ribose/D-Xylose is linked to BSQ44_07875 [rbsC] (relation type not given)
- sn-Glycerol 3-phosphate is linked to BSQ44_23625 [ugpC] (relation type not given)
- Glycerol is linked to BSQ44_13120 [glpT] (relation type not given)

## Genes
- BSQ44_04740: ABC transporter ATP-binding protein [K01995]
- BSQ44_08155: hypothetical protein [K01995]
- livF (BSQ44_08160): branched-chain amino acid ABC transporter ATP-binding protein [K01996]
- BSQ44_15135: ABC transporter ATP-binding protein [K01996]
- BSQ44_18520: ABC transporter ATP-binding protein [K01996]
- BSQ44_19325: ABC transporter ATP-binding protein [K01996]
- BSQ44_07700: branched-chain amino acid ABC transporter permease [K01998]
- BSQ44_07790: branched-chain amino acid ABC transporter substrate-binding protein [K01999]
- BSQ44_10130: hypothetical protein [K01999]
- BSQ44_15890: ABC transporter [K02002]
- BSQ44_02525: molybdate ABC transporter substrate-binding protein [K02020]
- BSQ44_23810: phosphate ABC transporter, permease protein PstA [K02038]
- BSQ44_23820: phosphonate ABC transporter substrate-binding protein [K02040]
- BSQ44_23625: sn-glycerol-3-phosphate ABC transporter ATP-binding protein UgpC [K05816; EC 7.6.2.10]
- BSQ44_04550: BMP family ABC transporter substrate-binding protein [K07335]
- BSQ44_16860: amino acid ABC transporter permease [K09971]
- BSQ44_07875: ABC transporter permease [K10440]
- BSQ44_23770: D-xylose ABC transporter substrate-binding protein [K10543]
- BSQ44_00995: sugar ABC transporter substrate-binding protein [K10546]
- BSQ44_00985: ABC transporter permease [K10547]
- BSQ44_23630: polyamine ABC transporter substrate-binding protein [K11069]
- BSQ44_19415: putrescine/spermidine ABC transporter permease [K11075]
- BSQ44_13205: urea ABC transporter [K11959]
- BSQ44_13210: branched-chain amino acid ABC transporter permease [K11960]
- BSQ44_13220: ABC transporter ATP-binding protein [K11962]
- BSQ44_20740: ABC transporter substrate-binding protein [K12368]
- BSQ44_20730: dipeptide ABC transporter permease DppC [K12370]
- BSQ44_21190: ABC transporter substrate-binding protein [K17315]
- BSQ44_13120: ABC transporter ATP-binding protein [K17325]
- BSQ44_04545: sugar ABC transporter ATP-binding protein [K23537]
- BSQ44_23425: ABC transporter ATP-binding protein [K23537]

Name of this pathway: ABC transporters - Aquibium oceanicum
KEGG pathway meso02010
Class: Environmental Information Processing > Membrane transport

The ATP-binding cassette (ABC) transporters form one of the largest known protein families, and are widespread in bacteria, archaea, and eukaryotes. They couple ATP hydrolysis to active transport of a wide variety of substrates such as ions, sugars, lipids, sterols, peptides, proteins, and drugs. The structure of a prokaryotic ABC transporter usually consists of three components; typically two integral membrane proteins each having six transmembrane segments, two peripheral proteins that bind and hydrolyze ATP, and a periplasmic (or lipoprotein) substrate-binding protein. Many of the genes for the three components form operons as in fact observed in many bacterial and archaeal genomes. On the other hand, in a typical eukaryotic ABC transporter, the membrane spanning protein and the ATP-binding protein are fused, forming a multi-domain protein with the membrane-spanning domain (MSD) and the nucleotide-binding domain (NBD).
